One subsystem of EMBL GEMs Pontibacter lucknowensis DM9, a genome-scale metabolic model of Pontibacter lucknowensis DM9: 17 reactions and 13 genes.
The model file names no subsystems; reactions are grouped by the subsystem or pathway that their identifiers have in BiGG, VMH, KEGG or MetaCyc, so a group may be only a fragment of its pathway.

1. Tetrahydrodipicolinate acetyltransferase, EC 2.3.1.-, 2.3.1.89
   Acetyl-CoA + H2O + 2,3,4,5-Tetrahydrodipicolinate → CoA + N Acetyl L 2 amino 6 oxopimelate  (cytosol)
   Genes: WP_076423070.1

2. Acetyl L L diaminopimelate aminotransferase
   L-Glutamate + N Acetyl L 2 amino 6 oxopimelate → 2-Oxoglutarate + N6 Acetyl LL 2 6 diaminopimelate  (cytosol)

3. N6 acetyl LL 2 6 diaminoheptanedioate amidohydrolase
   H2O + N6 Acetyl LL 2 6 diaminopimelate ⇌ LL-2,6-Diaminoheptanedioate + Acetate  (cytosol)
   Genes: WP_076421833.1

4. Ornithine transaminase, EC 2.6.1.13
   2-Oxoglutarate + L Ornithine → L-Glutamate + L-Glutamate 5-semialdehyde  (cytosol)
   Genes: WP_076422374.1

5. Histidinol phosphate transaminase, EC 2.6.1.9
   L-Glutamate + 3-(Imidazol-4-yl)-2-oxopropyl phosphate → 2-Oxoglutarate + H+ + L-Histidinol phosphate  (cytosol)
   Genes: WP_076422258.1 or WP_076423081.1

6. Arginase, EC 3.5.3.1
   L-Arginine + H2O → Urea + L Ornithine  (cytosol)
   Genes: WP_076422491.1

7. Ornithine carbamoyltransferase, EC 2.1.3.3
   Carbamoyl phosphate + L Ornithine ⇌ L-Citrulline + H+ + Phosphate  (cytosol)
   Genes: WP_076421780.1

8. Gamma glutamyltransferase, EC 3.4.19, 3.4.19.13
   Reduced glutathione + H2O ⇌ Cys-Gly + L-Glutamate  (extracellular space)
   Genes: WP_076421969.1

9. Imidazole glycerol 3 phosphate synthase, EC 2.4.2.-, 4.1.3.-, 4.3.2.
   L-Glutamine + 5-[(5-phospho-1-deoxyribulos-1-ylamino)methylideneamino]-1-(5-phosphoribosyl)imidazole-4-carboxamide → 5-Amino-1-(5-Phospho-D-ribosyl)imidazole-4-carboxamide + D-erythro-1-(Imidazol-4-yl)glycerol 3-phosphate + L-Glutamate + 2 H+  (cytosol)
   Genes: WP_076421755.1

10. Imidazolonepropionase, EC 3.5.2, 3.5.2.7
   H2O + 4-Imidazolone-5-propanoate → N-Formimidoyl-L-glutamate  (cytosol)
   Genes: WP_076423024.1

11. Methylmalonate semialdehyde dehydrogenase  acylating
   CoA + NAD+ + S Methylmalonate semialdehyde → CO2 + NADH + Propanoyl-CoA  (cytosol)

12. O succinylhomoserine lyase  methanethiol, EC 4.2.99.9
   O-Succinyl-L-homoserine + Methanethiol → H+ + L-Methionine + Succinate  (cytosol)

13. L methionine R oxide  H2O2
   Hydrogen peroxide + L-Methionine → H2O + L methionine R oxide  (cytosol)
   Genes: WP_076421328.1

14. L methionine R oxide reductase  trdrd
   Reduced thioredoxin + L methionine R oxide → H2O + L-Methionine + Oxidized thioredoxin  (cytosol)
   Genes: WP_076421328.1

15. L methionine S oxide reductase  H2O2
   Hydrogen peroxide + L-Methionine → H2O + L Methionine S oxide  (cytosol)
   Genes: WP_076422615.1

16. L methionine S oxide reductase  trdrd, EC 1.8.4.13, 1.8.4.14
   Reduced thioredoxin + L Methionine S oxide → H2O + L-Methionine + Oxidized thioredoxin  (cytosol)
   Genes: WP_076422615.1

17. Tryptophanase  L cysteine, EC 4.4.1.1, 4.4.1.28, 4.4.1.8
   L-Cysteine + H2O → H+ + Hydrogen sulfide + Ammonium + Pyruvate  (cytosol)
   Genes: WP_007656192.1

Subsystem: Amino acids and related molecules